# D-Amino acid metabolism - Momordica charantia (bitter melon)
KEGG pathway mcha00470
Organism: Momordica charantia (bitter melon) (Eukaryotes > Plants > Eudicots > Cucumber family)
The steps and any description are KEGG's general ones. This genome's genes are matched to them by orthology.
Class: Metabolism > Metabolism of other amino acids

Reactions:
L-Serine <=> D-Serine (R00589, EC 5.1.1.18). Catalysed by serine racemase: SR (111022643).
D-Cysteine => Pyruvate. D-Cysteine + H2O <=> Hydrogen sulfide + Ammonia + Pyruvate (R01874, EC 4.4.1.15). Catalysed by D-cysteine desulfhydrase: 111008781, 111008947, 111019685.
LL-2,6-Diaminoheptanedioate <=> meso-2,6-Diaminoheptanedioate (R02735, EC 5.1.1.7). Catalysed by diaminopimelate epimerase: 111013709.
meso-2,6-Diaminoheptanedioate => L-Lysine. meso-2,6-Diaminoheptanedioate <=> L-Lysine + CO2 (R00451, EC 4.1.1.20). Catalysed by diaminopimelate decarboxylase: 111015479.

Compounds on the reference map, across all species:
Pyruvate; L-Glutamate; 2-Oxoglutarate; Oxaloacetate; Glycine; L-Alanine; L-Lysine; L-Aspartate; L-Arginine; L-Glutamine; L-Serine; L-Methionine; L-Ornithine; L-Phenylalanine; Acetaldehyde; L-Cysteine; D-Alanine; Putrescine; L-Histidine; L-Proline; Phenylpyruvate; L-Threonine; D-Glutamate; D-Aspartate; 5-Aminopentanoate; 2,5-Dioxopentanoate; D-Ornithine; N-Acetyl-L-glutamate; LL-2,6-Diaminoheptanedioate; meso-2,6-Diaminoheptanedioate; UDP-N-acetylmuramoyl-L-alanyl-D-glutamate; D-Lysine; D-Serine; D-Proline; D-Arginine; D-Cysteine; D-Glutamine; D-Threonine; D-Methionine; D-Alanyl-D-alanine; 5-Amino-2-oxopentanoic acid; Hydroxyproline; 4-Methylthio-2-oxobutanoic acid; Bacitracin; Cadaverine; D-Lombricine; 5-Oxo-D-proline; D-Phenylalanine; N-Phospho-D-lombricine; 6-Amino-2-oxohexanoate; 2-Amino-4-oxopentanoic acid; cis-4-Hydroxy-D-proline; 1-Pyrroline-2-carboxylate; 5-Guanidino-2-oxopentanoate; 5-D-Glutamyl-D-glutamyl-peptide; (2R,4S)-2,4-Diaminopentanoate; O-D-Alanyl-poly(ribitol phosphate); 1-Pyrroline-4-hydroxy-2-carboxylate; D-Alanyl-alanyl-poly(glycerolphosphate); (2R,5S)-2,5-Diaminohexanoate; N-Acetyl-D-phenylalanine; 2-Amino-5-oxohexanoate; Linatine; 2-Oxo-4-hydroxy-5-aminovalerate; Pyrrole-2-carboxylate; D-Histidine; Staphylopine; (2S)-2-Amino-4-{[(1R)-1-carboxy-2-(1H-imidazol-4-yl)ethyl]amino}butanoate; N-Acetyl-D-glutamate

Related pathways:
Glycolysis / Gluconeogenesis; Citrate cycle (TCA cycle); Alanine, aspartate and glutamate metabolism; Glycine, serine and threonine metabolism; Cysteine and methionine metabolism; Lysine biosynthesis; Lysine degradation; Arginine and proline metabolism; Histidine metabolism; Phenylalanine metabolism; Pyruvate metabolism
